Pyridoxine 5'-phosphate biosynthesis in Oleomonas cavernae

Class: Cofactor biosynthesis. Proteins placed by automatic annotation (unreviewed entries).

Sub-pathway: pyridoxine 5'-phosphate from D-erythrose 4-phosphate
Step 4 of 5: 4-hydroxythreonine-4-phosphate dehydrogenase (EC 1.1.1.262). Genes: pdxA (D3874_07680, A0A418WIP9)
  4-(phosphooxy)-L-threonine + NAD(+) = 3-amino-2-oxopropyl phosphate + CO2 + NADH [RHEA:32275]
Step 5 of 5: pyridoxine 5'-phosphate synthase (EC 2.6.99.2). Genes: pdxJ (D3874_14125, A0A418WDG6)
  3-amino-2-oxopropyl phosphate + 1-deoxy-D-xylulose 5-phosphate = pyridoxine 5'-phosphate + phosphate + 2 H2O + H(+) [RHEA:15265]
